# SNARE interactions in vesicular transport - Macrobrachium nipponense (oriental river prawn)
KEGG pathway mnz04130
Organism: Macrobrachium nipponense (oriental river prawn) (Eukaryotes > Animals > other Arthropods > Crustaceans)
Projected from a reference pathway through KEGG orthologs, so not all of it need apply to this organism.
Class: Genetic Information Processing > Folding, sorting and degradation

[Interactions and regulation (reference wiring, genes placed by orthology)]
* 135200335 [VAMP2]/135225614 [VAMP2] activates Syx1A/135212505 [STX1B_2_3].
* 135195087 [VAMP4]/135225616 [VAMP4] activates Syx1A/135212505 [STX1B_2_3].
* 135195087 [VAMP4]/135225616 [VAMP4] activates the complex of Syx16 + 135200997 [STX6] + Vti1b/Vti1a.
* Ykt6 activates the complex of Vti1b/Vti1a + 135198772 [STX8] + 135225731 [STX7].
* 135222059 [BET1]/135225874 [BET1] activates the complex of 135222831 [SEC22] + Membrin + Syx5.
* 135222831 [SEC22] activates the complex of Sec20 + Use1 + Syx18.

[Genes]
* Syx1A (135215658): syntaxin-1A-like isoform X1 [K04560]
* 135212505: syntaxin-1A-like [K08486]
* 135225731: syntaxin-7-like isoform X1 [K08488]
* Syx16 (135219319): syntaxin-16-like [K08489]
* Syx5 (135221978): syntaxin-5-like [K08490]
* Syx18 (135222988): syntaxin-18-like isoform X1 [K08492]
* Vti1b (135204148): vesicle transport through interaction with t-SNAREs homolog 1B-like [K08493]
* Vti1a (135210263): vesicle transport through interaction with t-SNAREs homolog 1A-like isoform X1 [K08493]
* Gos28 (135211975): Golgi SNAP receptor complex member 1-like [K08495]
* Membrin (135219935): Golgi SNAP receptor complex member 2-like [K08496]
* Sec20 (135208622): vesicle transport protein SEC20-like [K08497]
* 135200997: syntaxin-6-like isoform X1 [K08498]
* 135198772: syntaxin-8-like [K08501]
* 135222059: BET1 homolog [K08504]
* 135225874: BET1-like protein isoform X1 [K08504]
* Use1 (135216830): vesicle transport protein USE1-like [K08507]
* Snap29 (135220975): synaptosomal-associated protein 29-like [K08509]
* 135200335: LOW QUALITY PROTEIN: synaptobrevin-1-like [K13504]
* 135225614: vesicle-associated membrane protein 3-like [K13504]
* 135195087: vesicle-associated membrane protein 4-like isoform X1 [K08513]
* 135225616: vesicle-associated membrane protein 3-like [K08513]
* 135220686: vesicle-associated membrane protein 7-like isoform X1 [K08515]
* 135221075: vesicle-associated membrane protein 7-like isoform X1 [K08515]
* Ykt6 (135221804): synaptobrevin homolog YKT6-like [K08516]
* 135222831: vesicle-trafficking protein SEC22b-like [K08517]
